D-ribose degradation in Ailuropoda melanoleuca

Class: Carbohydrate metabolism. Proteins placed by automatic annotation (unreviewed entries).

Sub-pathway: D-ribose 5-phosphate from beta-D-ribopyranose
Step 2 of 2: ribokinase (EC 2.7.1.15). Genes: RBKS (G1L2V0)
  D-ribose + ATP = D-ribose 5-phosphate + ADP + H(+) [RHEA:13697]
